Integrated stress response (ISR) signaling pathway - Pseudarthrobacter phenanthrenivorans
KEGG pathway apn04156
Organism: Pseudarthrobacter phenanthrenivorans (Prokaryotes > Bacteria > Actinomycetota > Pseudarthrobacter)
Derived from the reference map by orthology, which does not show that the pathway is active here.
Class: Cellular Processes > Cell growth and death

Genes
Asphe3_13540: tRNA-Met [K14230]
Asphe3_26090: tRNA-Met [K14230]
Asphe3_26100: tRNA-Met [K14230]
Asphe3_28810: tRNA-Met [K14230]
Asphe3_36740: chaperone protein DnaK [K04043]
Asphe3_08150: chaperonin GroL [K04077; EC 5.6.1.7]
Asphe3_27280: chaperonin GroL [K04077; EC 5.6.1.7]
